Carbapenem biosynthesis - Cupriavidus pauculus
KEGG pathway cpau00332
Organism: Cupriavidus pauculus (Prokaryotes > Bacteria > Betaproteobacteria > Cupriavidus)
Derived from the reference map by orthology, which does not show that the pathway is active here.
Class: Metabolism > Biosynthesis of other secondary metabolites

Carbapenems are broad-spectrum beta-lactam antibiotics, which are often considered as the antibiotics of last resort. A naturally occurring carbapenem, thienamycin, was first discovered in Streptomyces cattleya. This diagram shows how a simple carbapenem, carbapenem-3-carboxylate, is synthesized from malonyl-CoA and pyrroline-5-carboxylate. For structurally complex carbapenems, such as thienamycin, olivanic acid, epi-thienamycin and carbapenems of the OA-6129 group, uncertainty remains about the mechanism and timing for the inversion of the C-5 carbapenam bridgehead, the desaturation of the C-2/C-3 bond and the attachment of the C-2 and C-6 side chains.

Reactions:
- L-Glutamate => L-Glutamyl 5-phosphate. ATP + L-Glutamate <=> ADP + L-Glutamyl 5-phosphate (R00239, EC 2.7.2.11). Catalysed by glutamate 5-kinase: EHF44_07865.
- L-Glutamyl 5-phosphate => L-Glutamate 5-semialdehyde. L-Glutamate 5-semialdehyde + Orthophosphate + NADP+ <=> L-Glutamyl 5-phosphate + NADPH + H+ (R03313, EC 1.2.1.41). Catalysed by glutamate-5-semialdehyde dehydrogenase: EHF44_08210.

Compounds on the reference map, across all species:
CoA; L-Glutamate; Malonyl-CoA; L-Cysteine; L-Proline; Pantetheine; Pantetheine 4'-phosphate; L-Glutamate 5-semialdehyde; L-Glutamyl 5-phosphate; (S)-1-Pyrroline-5-carboxylate; Thienamycin; (5R)-Carbapen-2-em-3-carboxylate; Epithienamycin E; (2S,5S)-trans-Carboxymethylproline; (3S,5S)-Carbapenam-3-carboxylic acid; 8-Dehydroxythienamycin; Northienamycin; OA-6129 B1; OA-6129 B2; N-Acetylthienamycin; Epithienamycin F; OA-6129 A; OA-6129 C; MM 4550; Deacetylepithienamycin F; C20817; C20818; C20819; 2,3-Dihydrothienamycin; C20821; C20822; C20823

Related pathways:
- Arginine and proline metabolism
